EMBL GEMs Sphingobium japonicum UT26S: Murein Biosynthesis
Organism: Sphingobium japonicum UT26S
12 reactions and 8 genes.
The model file names no subsystems; reactions are grouped by the subsystem or pathway that their identifiers have in BiGG, VMH, KEGG or MetaCyc, so a group may be only a fragment of its pathway.

- H2O + Two linked disacharide pentapeptide and tripeptide murein units (uncrosslinked, middle of chain) → D-Alanine + Two linked disacharide tetrapeptide and tripeptide murein units (uncrosslinked, middle of chain) in the periplasm. Murein D,D-carboxypeptidase (murein5p3p) (periplasm) (EC 3.4.16.4), encoded by SJA_RS07855.
- H2O + Two linked disacharide tetrapeptide and tripeptide murein units (uncrosslinked, middle of chain) → D-Alanine + Two linked disacharide tripeptide murein units (uncrosslinked, middle of chain) in the periplasm. Murein L,D-carboxypeptidase (murein4p3p) (periplasm) (EC 3.4.17.13), no gene assigned.
- 2 Undecaprenyl-diphospho-N-acetylmuramoyl-(N-acetylglucosamine)-L-ala-D-glu-meso-2,6-diaminopimeloyl-D-ala-D-ala [cytosol] → 2 H+ [cytosol] + 2 Undecaprenyl diphosphate [cytosol] + Two linked disacharide pentapeptide murein units (uncrosslinked, middle of chain) [periplasm]. Murein polymerizing transglycosylase, encoded by SJA_RS00190 or SJA_RS03640 or mtgA or SJA_RS10800 or SJA_RS13300 or (murJ and mtgA).
- Two linked disacharide pentapeptide murein units (uncrosslinked, middle of chain) → D-Alanine + Two disacharide linked murein units, pentapeptide crosslinked tetrapeptide (A2pm->D-ala) (middle of chain) in the periplasm. Murein crosslinking transpeptidase 1A:(A2pm->D-ala) (periplasm), encoded by SJA_RS00190 or mrdA or mtgA.
- H2O + Two disacharide linked murein units, pentapeptide crosslinked tetrapeptide (A2pm->D-ala) (middle of chain) → D-Alanine + Two disacharide linked murein units, tetrapeptide corsslinked tetrapeptide (A2pm->D-ala) (middle of chain) in the periplasm. Murein D,D-carboxypeptidase (murein5px4p) (periplasm) (EC 3.4.16.4), encoded by SJA_RS07855.
- Two linked disacharide pentapeptide murein units (uncrosslinked, middle of chain) → D-Alanyl-D-alanine + Two disacharide linked murein units, pentapeptide corsslinked tripeptide (A2pm->A2pm) (middle of chain) in the periplasm. Murein crosslinking transpeptidase 1B:(A2pm->A2pm) (periplasm), encoded by SJA_RS00190 or mrdA or mtgA.
- H2O + Two linked disacharide pentapeptide murein units (uncrosslinked, middle of chain) → D-Alanine + Two linked disacharide pentapeptide and tetrapeptide murein units (uncrosslinked, middle of chain) in the periplasm. Murein D,D-carboxypeptidase (murein5p5p) (periplasm) (EC 3.4.16.4), encoded by SJA_RS07855.
- H2O + Two linked disacharide pentapeptide and tetrapeptide murein units (uncrosslinked, middle of chain) → D-Alanine + Two linked disacharide tetrapeptide murein units (uncrosslinked, middle of chain) in the periplasm. Murein D,D-carboxypeptidase (murein5p4p) (periplasm) (EC 3.4.16.4), encoded by SJA_RS07855.
- H2O + Two linked disacharide tetrapeptide murein units (uncrosslinked, middle of chain) → D-Alanine + Two linked disacharide tetrapeptide and tripeptide murein units (uncrosslinked, middle of chain) in the periplasm. Murein L,D-carboxypeptidase (murein4p4p) (periplasm) (EC 3.4.17.13), no gene assigned.
- Undecaprenyl-diphospho-N-acetylmuramoyl-(N-acetylglucosamine)-L-ala-D-glu-meso-2,6-diaminopimeloyl-D-ala-D-ala [cytosol] + Two linked disacharide pentapeptide murein units (uncrosslinked, middle of chain) [periplasm] → H+ [cytosol] + Undecaprenyl diphosphate [cytosol] + Three linked disacharide pentapeptide murein units (uncrosslinked, middle of chain) [periplasm]. Murein polymerizing transglycosylase 2 (three linked units), encoded by SJA_RS00190 or mtgA or (murJ and mtgA).
- Three linked disacharide pentapeptide murein units (uncrosslinked, middle of chain) → 2 D-Alanine + Three disacharide linked murein units (pentapeptide crosslinked tetrapeptide (A2pm->D-ala) tetrapeptide corsslinked tetrapeptide (A2pm->D-ala)) (middle of chain) in the periplasm. Murein crosslinking transpeptidase 1A:(A2pm->D-ala) (periplasm), encoded by SJA_RS00190 or mrdA or mtgA.
- H2O + Three disacharide linked murein units (pentapeptide crosslinked tetrapeptide (A2pm->D-ala) tetrapeptide corsslinked tetrapeptide (A2pm->D-ala)) (middle of chain) → D-Alanine + Three disacharide linked murein units (tetrapeptide crosslinked tetrapeptide (A2pm->D-ala) & tetrapeptide corsslinked tetrapeptide (A2pm->D-ala)) (middle of chain) in the periplasm. Murein D,D-carboxypeptidase (murein5px4px4p) (periplasm) (EC 3.4.16.4), encoded by SJA_RS07855.